Organism: Methyloligella halotolerans. Proteins placed by automatic annotation (unreviewed entries).

Member: glycine hydroxymethyltransferase (EC 2.1.2.1); D-alanine 2-hydroxymethyltransferase (EC 2.1.2.7). Genes: glyA (A7A08_00408, A0A1E2S2L0)
  (6R)-5,10-methylene-5,6,7,8-tetrahydrofolate + glycine + H2O = (6S)-5,6,7,8-tetrahydrofolate + L-serine [RHEA:15481]
  (6R)-5,10-methylene-5,6,7,8-tetrahydrofolate + D-alanine + H2O = 2-methylserine + (6S)-5,6,7,8-tetrahydrofolate [RHEA:10064]
Member: methylenetetrahydrofolate reductase (NADH) (EC 1.5.1.54); methylenetetrahydrofolate reductase [NAD(P)H] (EC 1.5.1.20). Genes: A7A08_00885 (A0A1E2S3Y9)
  (6S)-5-methyl-5,6,7,8-tetrahydrofolate + NAD(+) = (6R)-5,10-methylene-5,6,7,8-tetrahydrofolate + NADH + H(+) [RHEA:19821]
Member: formate--tetrahydrofolate ligase (EC 6.3.4.3). Genes: fhs (A7A08_02923, A0A1E2RVJ8)
  (6S)-5,6,7,8-tetrahydrofolate + formate + ATP = (6R)-10-formyltetrahydrofolate + ADP + phosphate [RHEA:20221]
Member: methylenetetrahydrofolate dehydrogenase (NADP(+)) (EC 1.5.1.5); methenyltetrahydrofolate cyclohydrolase (EC 3.5.4.9). Genes: folD (A7A08_01735, A0A1E2RZW3)
  (6R)-5,10-methylene-5,6,7,8-tetrahydrofolate + NADP(+) = (6R)-5,10-methenyltetrahydrofolate + NADPH [RHEA:22812]
  (6R)-5,10-methenyltetrahydrofolate + H2O = (6R)-10-formyltetrahydrofolate + H(+) [RHEA:23700]

Pathway: tetrahydrofolate interconversion (one-carbon metabolism) in Methyloligella halotolerans.
